EMBL GEMs Lysobacter concretionis Ko07 DSM 16239, a genome-scale metabolic model of Lysobacter concretionis Ko07 DSM 16239: subsystems with one or two reactions
The model file names no subsystems; reactions are grouped by the subsystem or pathway that their identifiers have in BiGG, VMH, KEGG or MetaCyc, so a group may be only a fragment of its pathway.

Aminosugars metabolism
- N-Acetyl-D-glucosamine 6-phosphate <=> N-Acetyl-D-glucosamine 1-phosphate in the cytosol. Phosphoacetylglucosamine mutase (EC 5.4.2.3), no gene assigned.

Vitamins & Cofactor Biosynthesis
- Acyl carrier protein + H2O => Apoprotein + H+ + Pantetheine 4'-phosphate in the cytosol. [acyl-carrier-protein] phosphodiesterase (EC 3.1.4.14), no gene assigned.

Nucleotides and nucleic acids
- ATP + Deoxycytidine => ADP + DCMP + H+ in the cytosol. Deoxycytidine kinase (EC 2.7.1.145, 2.7.1.213, 2.7.1.74), no gene assigned.

Nucleotides
- DAMP + DATP <=> 2 DADP in the cytosol. Adenylate kinase (d form), encoded by WP_036195733.1.
- ATP + H+ + Sulfate => Adenosine 5'-phosphosulfate + Diphosphate in the cytosol. Sulfate adenylyltransferase (EC 2.7.7.4), encoded by WP_036191865.1 and WP_036192364.1.

Purine synthesis
- Adenosine + GTP => AMP + GDP + H+ in the cytosol. Adenosine kinase, encoded by WP_036191628.1.
- Adenosine + DGTP => AMP + DGDP + H+ in the cytosol. Adenosine kinase, encoded by WP_036191628.1.

Coenzymes and prosthetic groups
- 5-amino-1-(5-phospho-D-ribosyl)imidazole + H2O => 4-Amino-5-hydroxymethyl-2-methylpyrimidine + Glycolaldehyde + 0.5 O2 + Phosphate in the cytosol. 4 amino 5 hydroxymethyl 2 methylpyrimidine synthetase, encoded by WP_036195710.1.

IMP Biosynthesis
- 5-amino-1-(5-phospho-D-ribosyl)imidazole + CO2 <=> 5-amino-1-(5-phospho-D-ribosyl)imidazole-4-carboxylate + H+ in the cytosol. Phosphoribosylaminoimidazole carboxylase (EC 4.1.1.21), encoded by WP_036195358.1 and WP_036195536.1.

TCA cycle
- Nicotinamide adenine dinucleotide + Dihydrolipoamide => H+ + Nicotinamide adenine dinucleotide - reduced + Lipoamide in the cytosol. Pyruvate dehydrogenase (dihydrolipoamide dehydrogenase) reversible (EC 1.8.1.4), encoded by WP_036193361.1 or WP_036193697.1.
- 2-Oxoglutarate + H+ + Lipoamide <=> CO2 + S Succinyldihydrolipoamide in the cytosol. Oxoglutarate dehydrogenase (lipoamide) (EC 1.2.4.2), encoded by WP_036193363.1.

Redox Metabolism
- Formaldehyde + H2O + Nicotinamide adenine dinucleotide => Formate + 2 H+ + Nicotinamide adenine dinucleotide - reduced in the cytosol. Aldehyde dehydrogenase  formaldehyde  NAD (EC 1.2.1.46), encoded by WP_036193396.1 or WP_036194980.1.

Ubiquinone Biosynthesis
- 2-Demethylmenaquinone 8 + S-Adenosyl-L-methionine + H+ => S-Adenosyl-L-homocysteine + Menaquinol 8 in the cytosol. S-adenosylmethione:2-demthylmenaquinone methyltransferase (menaquinone 8), encoded by WP_052103545.1.

Urea cycle/amino group metabolism
- L-Arginine + H2O => Ornithine + Urea in the cytosol. Arginase (EC 3.5.3.1), encoded by WP_036191728.1.

Starch and sucrose metabolism
- H2O + Cellobiose => 2 D-Glucose in the cytosol. Beta-glucosidase (EC 3.2.1.74), no gene assigned.

Cellulose Metabolism
- Phosphate + Cellobiose <=> D-Glucose 1-phosphate + D-Glucose in the cytosol. Cellobiose phosphorylase (EC 2.4.1.20), encoded by WP_036191688.1.

Purine metabolism
- ATP + Deoxyadenosine => ADP + DAMP + H+ in the cytosol. Deoxyadenosine kinase (EC 2.7.1.76), no gene assigned.

Pyrimidine metabolism
- DCMP + H+ + H2O <=> DUMP + Ammonium in the cytosol. DCMP deaminase (EC 3.5.4.12), encoded by WP_036195862.1.
- CTP + H+ + H2O => Ammonium + UTP in the cytosol. DCTP deaminase (EC 3.5.4.13), encoded by WP_036193141.1.

Riboflavin metabolism
- GTP + 3 H2O => Formate + 2 H+ + Diphosphate + 2 5 Diamino 6 hydroxy 4 5 phosphoribosylamino pyrimidine in the cytosol. GTP cyclohydrolase II, encoded by WP_036191937.1 or WP_084105225.1.
- H+ + H2O + 2 5 Diamino 6 hydroxy 4 5 phosphoribosylamino pyrimidine => 5-Amino-6-(5'-phosphoribosylamino)uracil + Ammonium in the cytosol. Diaminohydroxyphosphoribosylaminopyrimidine deaminase, encoded by WP_036191933.1.

Energy Metabolism
- 2 Fe3+ [extracellular space] + Ubiquinol [cytosol] => 2 Fe2+ [extracellular space] + 2 H+ [extracellular space] + Ubiquinone [cytosol]. Quinon:iron(III) oxidoreductase, no gene assigned.
- 2 H2 + Nicotinamide adenine dinucleotide phosphate + Ferredoxin (oxidized form 4:2) <=> 3 H+ + Nicotinamide adenine dinucleotide phosphate - reduced + Ferredoxin (reduced form 4:2) in the cytosol. Ferredoxin NADPH linked hydrogenase, no gene assigned.

Galactose metabolism
- H2O + Tryptophanyl-beta-D-glucuronide => D-Glucuronate + H+ + L-Tryptophan in the cytosol. Beta-glucuronidase (tryptophanyl), no gene assigned.
- L-Tryptophan + UDP-D-glucuronate <=> UDP + Tryptophanyl-beta-D-glucuronide in the cytosol. Glucuronosyltransferase (tryptophanyl), no gene assigned.

Glyoxylate Metabolism
- 2 Glyoxylate + H+ => 2-Hydroxy-3-oxopropanoate + CO2 in the cytosol. Glyoxalate carboligase (EC 4.1.1.47), no gene assigned.

Glyoxylate and dicarboxylate metabolism
- Glycolate + O2 => Glyoxylate + Hydrogen peroxide in the cytosol. Glycolate oxidase (EC 1.1.3.15), encoded by WP_036191948.1.
- Glyoxylate + H2O + Nicotinamide adenine dinucleotide => 2 H+ + Nicotinamide adenine dinucleotide - reduced + Oxalate in the cytosol. Glyoxylate oxidase, encoded by WP_036193396.1.

Glycerolipid metabolism
- D-Glyceraldehyde + H2O + Nicotinamide adenine dinucleotide => (R)-Glycerate + 2 H+ + Nicotinamide adenine dinucleotide - reduced in the cytosol. D-Glyceraldehyde dehydrogenase (EC 1.2.1.3), encoded by WP_036193396.1.

Calvin cycle/Pentose phosphate pathway
- (R)-S-Lactoylglutathione <=> Reduced glutathione + Methylglyoxal in the cytosol. Glyoxalase I; Ni-dependent (EC 4.4.1.5), encoded by WP_036195749.1.

Glutathione metabolism
- 2 Reduced glutathione + Hydrogen peroxide => Oxidized glutathione + 2 H2O in the cytosol. Glutathione peridoxase (EC 1.11.1.9), encoded by WP_036193826.1 or WP_052103541.1.

Butanoate metabolism
- CO2 + H2O <=> H+ + Bicarbonate in the cytosol. HCO3 equilibration reaction (EC 4.2.1.1), encoded by WP_036193395.1 (can also be spontaneous).

Terpenoid backbone biosynthesis
- Hydroxymethylglutaryl CoA => Acetoacetate + Acetyl-CoA in the cytosol. Hydroxymethylglutaryl-CoA lyase (EC 4.1.3.4), encoded by WP_036193132.1.

Citrate cycle (TCA cycle)
- Isocitrate + Nicotinamide adenine dinucleotide <=> 2-Oxoglutarate + CO2 + Nicotinamide adenine dinucleotide - reduced in the cytosol. Isocitrate dehydrogenase (NAD) (EC 1.1.1.41), encoded by WP_036192700.1.

Channel-type facilitator
- Potassium [cytosol] + H+ [extracellular space] => H+ [cytosol] + Potassium [extracellular space]. Potassium transport out via proton antiport, encoded by WP_036191747.1 or WP_036192326.1 or WP_036192330.1 or WP_052103242.1 or WP_084105297.1.

Fructose and mannose metabolism
- GTP + H+ + D-Mannose 1-phosphate => GDP-D-mannose + Diphosphate in the cytosol. Mannose 1 phosphate guanylyltransferase (EC 2.7.7.13), encoded by WP_036195452.1.

Polyprenyl Metabolism
- 2-C-methyl-D-erythritol 2,4-cyclodiphosphate + H+ => 1-hydroxy-2-methyl-2-(E)-butenyl 4-diphosphate + H2O in the cytosol. 2C-methyl-D-erythritol 2,4 cyclodiphosphate dehydratase, encoded by WP_036193081.1.

1 2 Propanediol Catabolism
- Coenzyme A + Nicotinamide adenine dinucleotide + Propanal <=> H+ + Nicotinamide adenine dinucleotide - reduced + Propanoyl-CoA in the cytosol. Methylmalonate-semialdehyde dehydrogenase (propanol) (EC 1.2.1.87), no gene assigned.

Other
- H+ + Ammonia <=> Ammonium in the cytosol. Ammomnium proton dissociation, spontaneous (no gene).

Biomass and maintenance functions
- ATP + H2O => ADP + H+ + Phosphate in the cytosol. Nucleoside-triphosphatase (ATP) (EC 3.6.4.9), encoded by WP_036192756.1 or WP_036193423.1 or WP_084105713.1.
- ATP + H2O => ADP + H+ + Phosphate in the cytosol. ATP maintenance requirement (EC 3.6.1.15, 3.6.1.3, 3.6.1.5), spontaneous (no gene).

Nitrite metabolism
- Nitrate + Reduced thioredoxin => H2O + Nitrite + Oxidized thioredoxin in the cytosol. NTRARz, encoded by WP_036195849.1.

Central Metabolism
- Acetoacetate + Succinyl-CoA => Acetoacetyl-CoA + Succinate in the cytosol. 3-oxoacid CoA-transferase (Succinyl-CoA: acetoacetate) (EC 2.8.3.5), encoded by WP_036191868.1 or WP_036191870.1 or (WP_036191868.1 and WP_036191870.1).

Amino Acid Metabolism
- N2-Acetyl-L-ornithine + L-Glutamate <=> N-Acetyl-L-glutamate + Ornithine in the cytosol. Ornithine transacetylase (EC 2.3.1.35), no gene assigned.

Folate biosynthesis
- Chorismate + Ammonium => 4-amino-4-deoxychorismate + H2O in the cytosol. PABB (EC 2.6.1.85), no gene assigned.

Aromatic Acid Breakdown
- Phenylacetic acid [extracellular space] <=> Phenylacetic acid [periplasm]. Phenylacetic acid transport via outer membrane porin, no gene assigned.

Gluconeogenesis
- H+ + Pyruvate + Lipoamide => CO2 + S-Acetyldihydrolipoamide in the cytosol. Pyruvate dehydrogenase (lipoamide) (EC 1.2.4.1), encoded by WP_036194916.1 or (WP_036191735.1 and WP_036192320.1).
- Coenzyme A + S-Acetyldihydrolipoamide <=> Acetyl-CoA + Dihydrolipoamide in the cytosol. Pyruvate dehydrogenase (dihydrolipoamide) reversible (EC 2.3.1.12), encoded by WP_084105723.1.

Fatty Acid Metabolism
- H2O + Phosphatidyl 1D myo inositol => 1,2-Diacyl-sn-glycerol (dihexadecanoyl, n-C16:0) + H+ + 1D-myo-Inositol 1-phosphate in the cytosol. PLCD, no gene assigned.

Respiration
- ATP + Diphosphate => ADP + Inorganic triphosphate in the cytosol. Polyphosphate kinase, encoded by WP_084105364.1.

Vitamin B6 metabolism
- O2 + Pyridoxine => Hydrogen peroxide + Pyridoxal in the cytosol. Pyridoxine oxidase (EC 1.4.3.5), encoded by WP_036193923.1 or WP_036194078.1.

Pyridoxine Metabolism
- 2 Hydrogen peroxide + Pyridoxamine => 2 H2O + Ammonium + 0.5 O2 + Pyridoxal in the cytosol. Pyridoxal oxidase (EC 1.4.3.5), encoded by WP_036194078.1.

Pentose and glucuronate interconversions
- ATP + D-Ribulose => ADP + H+ + D-Ribulose 5-phosphate in the cytosol. RBK Dr (EC 2.7.1.16, 2.7.1.47), no gene assigned.

Cofactor Metabolism
- Isochorismate + Succinic semialdehyde => 2-Succinyl-6-hydroxy-2,4-cyclohexadiene-1-carboxylate + Pyruvate in the cytosol. SHCHCS, no gene assigned.

Cofactor and Prosthetic Group Metabolism
- Hydrogen peroxide + Reduced thioredoxin => 2 H2O + Oxidized thioredoxin in the cytosol. Hydrogen peroxide reductase (thioredoxin) (EC 1.11.1.16), encoded by WP_052103541.1 or (WP_036191507.1 and WP_052103737.1) or (WP_036193778.1 and WP_052103737.1).

Tryptophan metabolism
- 2-Oxoglutarate + L-Tryptophan <=> L-Glutamate + Indolepyruvate in the cytosol. Tryptophan transaminase (EC 2.6.1.27), encoded by WP_036193327.1.